One subsystem of AGORA2 Peptoniphilus harei ACS 146 V Sch2b, a genome-scale metabolic model of Peptoniphilus harei ACS 146 V Sch2b, version 2.01: 9 reactions and 5 genes.
Reactions are grouped by the subsystem they have in other AGORA2 strains.

reaction | equation | compartment | EC | gene rule | PMID
acetyl-CoA C-acyltransferase (butanoyl-CoA) (r) | Acetyl-CoA + Butanoyl-CoA ⇌ 3-Oxohexanoyl-CoA + CoA | cytoplasm | 2.3.1.16 | g.3675.peg.517 or g.3675.peg.517 | -
acetyl-CoA C-acyltransferase (hexanoyl-CoA) (r) | Acetyl-CoA + Hexanoyl-CoA (n-C6:0CoA) ⇌ 3-Oxooctanoyl-CoA + CoA | cytoplasm | 2.3.1.16 | g.3675.peg.517 | -
acetyl-CoA C-acyltransferase (octanoyl-CoA) (r) | Acetyl-CoA + Octanoyl-CoA (n-C8:0CoA) ⇌ 3-Oxodecanoyl-CoA + CoA | cytoplasm | 2.3.1.16 | g.3675.peg.517 | -
acetyl-CoA C-acyltransferase (decanoyl-CoA) (r) | Acetyl-CoA + Decanoyl-CoA (n-C10:0CoA) ⇌ 3-Oxododecanoyl-CoA + CoA | cytoplasm | 2.3.1.16 | g.3675.peg.517 | -
acetyl-CoA C-acyltransferase (dodecanoyl-CoA) (r) | Acetyl-CoA + Dodecanoyl-CoA (n-C12:0CoA) ⇌ 3-Oxotetradecanoyl-CoA + CoA | cytoplasm | 2.3.1.16 | g.3675.peg.517 | -
acetyl-CoA C-acyltransferase (tetradecanoyl-CoA) (r) | Acetyl-CoA + Tetradecanoyl-CoA (n-C14:0CoA) ⇌ 3-oxopalmitoyl-CoA(4-) + CoA | cytoplasm | 2.3.1.16 | g.3675.peg.517 | -
Acetyl Coenzyme A Carboxylase | Acetyl-CoA + ATP + Bicarbonate → ADP + H+ + Malonyl-CoA + phosphate | cytoplasm | 6.4.1.2 | g.3675.peg.319 | -
Malonyl Coenzyme A-Acp Transacylase | acyl carrier protein + Malonyl-CoA ⇌ CoA + Malonyl-[acyl-carrier protein] | cytoplasm | 2.3.1.85 | g.3675.peg.211 | -
Acetyl Coenzyme A Acp Transacylase | acyl carrier protein + Acetyl-CoA ⇌ Acetyl-ACP + CoA | cytoplasm | 2.3.1.38 | g.3675.peg.286 and g.3675.peg.869 | -

Subsystem: Fatty acid oxidation